EMBL GEMs Thermonema rossianum DSM 10300, a genome-scale metabolic model of Thermonema rossianum DSM 10300: subsystems with one or two reactions
The model file names no subsystems; reactions are grouped by the subsystem or pathway that their identifiers have in BiGG, VMH, KEGG or MetaCyc, so a group may be only a fragment of its pathway.

Ubiquinone and other terpenoid-quinone biosynthesis
- 2-Oxoglutarate + H+ + Isochorismate → 2-Succinyl-6-hydroxy-2,4-cyclohexadiene-1-carboxylate + CO2 + Pyruvate in the cytosol. 2 succinyl 6 hydroxy 2 4 cyclohexadiene 1 carboxylate synthase (EC 2.2.1.9, 2.5.1.64, 4.1.1.71), encoded by WP_084147096.1.

Benzoate degradation
- CoA + 3-Oxoadipyl-CoA → Acetyl-CoA + Succinyl-CoA in the cytosol. 3-oxoadipyl-CoA thiolase (EC 2.3.1.174), no gene assigned.

Aminosugars metabolism
- N-Acetyl-D-glucosamine 6-phosphate ⇌ N-Acetyl-D-glucosamine 1-phosphate in the cytosol. Phosphoacetylglucosamine mutase (EC 5.4.2.3), no gene assigned.

Fatty Acid Degradation
- Crotonoyl-CoA + H+ + NADH → Butanoyl-CoA + NAD+ in the cytosol. Acyl-CoA dehydrogenase (butanoyl-CoA) (EC 1.3.99.2), encoded by WP_038028384.1 or WP_038032487.1 or WP_051633165.1.
- H+ + Trans-Hex-2-enoyl-CoA + NADH → Hexanoyl-CoA (n-C6:0CoA) + NAD+ in the cytosol. Acyl-CoA dehydrogenase (hexanoyl-CoA) (EC 1.3.1.44), encoded by WP_038032487.1 or WP_051633165.1.

Pyruvate Met
- Acetyl phosphate + H2O → Acetate + H+ + Phosphate in the cytosol. Acylphosphatase (2) (EC 3.6.1.7), encoded by WP_038028678.1.

Nucleotides
- DAMP + DATP ⇌ 2 DADP in the cytosol. Adenylate kinase (d form), encoded by WP_038031725.1.
- ATP + H+ + Sulfate → Adenosine 5'-phosphosulfate + Diphosphate in the cytosol. Sulfate adenylyltransferase (EC 2.7.7.4), encoded by WP_038028606.1 and WP_038028608.1.

Coenzymes and prosthetic groups
- 5-amino-1-(5-phospho-D-ribosyl)imidazole + H2O → 4-Amino-5-hydroxymethyl-2-methylpyrimidine + Glycolaldehyde + 0.5 O2 + Phosphate in the cytosol. 4 amino 5 hydroxymethyl 2 methylpyrimidine synthetase, encoded by WP_051633271.1.

IMP Biosynthesis
- 5-amino-1-(5-phospho-D-ribosyl)imidazole + CO2 ⇌ 5-amino-1-(5-phospho-D-ribosyl)imidazole-4-carboxylate + H+ in the cytosol. Phosphoribosylaminoimidazole carboxylase (EC 4.1.1.21), encoded by WP_084147214.1 and WP_084147236.1.

Glycerolipid metabolism
- D-Glyceraldehyde + H+ + NADPH → Glycerol + NADP+ in the cytosol. Alcohol dehydrogenase  glycerol  NADP (EC 1.1.1.72), encoded by WP_038028962.1.
- D-Glyceraldehyde + H2O + NAD+ → (R)-Glycerate + 2 H+ + NADH in the cytosol. D-Glyceraldehyde dehydrogenase (EC 1.2.1.3), encoded by WP_051633406.1.

Tryptophan metabolism
- H2O + NAD+ + Indole 3 acetaldehyde → 2 H+ + NADH + Indole 3 acetate in the cytosol. Aldehyde dehydrogenase (indole-3-acetaldehyde, NAD) (EC 1.2.1.3), encoded by WP_051633406.1.

Purine metabolism
- Allantoin [extracellular space] + H+ [extracellular space] ⇌ Allantoin [cytosol] + H+ [cytosol]. Allantoin transport in via proton symport, no gene assigned.

Phenylalanine, tyrosine and tryptophan biosynthesis
- Chorismate + Ammonium → Anthranilate + H+ + H2O + Pyruvate in the cytosol. Anthranilate synthase 2 (EC 4.1.3.27), encoded by WP_038029377.1 and WP_051633085.1.

Sulfur metabolism
- Adenosine 5'-phosphosulfate + Reduced thioredoxin → AMP + 2 H+ + Sulfite + Oxidized thioredoxin in the cytosol. Adenosine 5'-phosphosulfate reductase; (EC 1.8.4.10), encoded by WP_038028603.1.

Urea cycle/amino group metabolism
- L-Arginine + H2O → Ornithine + Urea in the cytosol. Arginase (EC 3.5.3.1), encoded by WP_038028263.1.

Alternate Carbon and Nitrogen source, Amines and Polyamines Metabolism
- Betaine aldehyde + H2O + NADP+ → Glycine betaine + 2 H+ + NADPH in the cytosol. Betaine-aldehyde dehydrogenase (EC 1.2.1.8), no gene assigned.

Other function
- Choline + FAD → Betaine aldehyde + FADH2 in the cytosol. Choline dehydrogenase  FAD dependent (EC 1.1.99.1), encoded by WP_038029690.1.

Membrane bioenergetics
- 4 H+ [cytosol] + 0.5 O2 [cytosol] + Menaquinol 7 [cytosol] → H2O [cytosol] + 4 H+ [extracellular space] + Menaquinone 7 [cytosol]. Menauinol oxidase  72 protons, no gene assigned.
- H+ + NADH + Menaquinone 7 → NAD+ + Menaquinol 7 in the cytosol. NADH dehydrogenase  Menaquinone 7  no proton, encoded by WP_038031906.1.

Other Amino Acid Metabolism
- D-Alanine + H2O + O2 → Hydrogen peroxide + Ammonium + Pyruvate in the cytosol. D amino acid oxidase (EC 1.4.3.3), encoded by WP_038029239.1.

Folate biosynthesis
- Dihydroneopterin → Glycolaldehyde + 2 Amino 4 hydroxy 6 hydroxymethyl 7 8 dihydropteridine in the cytosol. Dihydroneopterin aldolase, encoded by WP_038028460.1 or WP_038031323.1.

UTP/CTP de novo Synthesis
- (S)-Dihydroorotate + Menaquinone 6 ⇌ Orotate + Menaquinol 6 in the cytosol. DHORD3 (EC 1.3.3.1), encoded by WP_038032239.1.

Phenylacetyl-CoA pathway
- CoA + 2 H2O + 1,2-Dihydroxy-1,2-dihydrophenylacetyl-CoA → (3S)-3-Hydroxyadipyl-CoA + Acetyl-CoA + H+ + H2 in the cytosol. 1,2-Dihydroxy-1,2-dihydrophenylacetyl-CoA Hydratase/Isomerase/Ketothiolase complex, no gene assigned.

Tetrahydrobiopterin
- H+ + NADH + 6,7-Dihydrobiopterin → NAD+ + Tetrahydrobiopterin in the cytosol. 6,7-dihydropteridine reductase (EC 1.5.1.34), encoded by WP_038030361.1.

Fatty acid activation
- ATP + CoA + Hexadecanoate (n-C16:0) → AMP + Palmitoyl-CoA (n-C16:0CoA) + Diphosphate in the cytosol. Fatty acid  CoA ligase  hexadecanoate (EC 6.2.1.3), encoded by WP_038031706.1 or WP_051633316.1.

Glyoxylate and dicarboxylate metabolism
- Formate [cytosol] + 2 Ferricytochrome c6 [periplasm] → CO2 [cytosol] + H+ [cytosol] + 2 Ferrocytochrome c6 [periplasm]. Formate Dehydrogenase (ferrocytochrome c6) (periplasm), encoded by WP_084147205.1.
- Glycine + H2O + O2 → Glyoxylate + Hydrogen peroxide + Ammonium in the cytosol. Glycine oxidase (EC 1.4.3.19, 1.4.3.3), encoded by WP_038029239.1.

Energy Metabolism
- 2 Fe3+ [extracellular space] + Ubiquinol [cytosol] → 2 Fe2+ [extracellular space] + 2 H+ [extracellular space] + Ubiquinone [cytosol]. Quinon:iron(III) oxidoreductase, no gene assigned.

Carbohydrates and related molecules
- H2O + Formamide → Formate + Ammonium in the cytosol. FORAMD (EC 3.5.1.49), no gene assigned.

Glycine, serine and threonine metabolism
- Glycine + H+ + Lipoylprotein → CO2 + S Aminomethyldihydrolipoylprotein in the cytosol. Glycine-cleavage complex (EC 1.4.4.2), no gene assigned.

One carbon pool by folate
- 5,6,7,8-Tetrahydrofolate + S Aminomethyldihydrolipoylprotein → 5,10-Methylenetetrahydrofolate + Ammonium + Dihydrolipolprotein in the cytosol. Glycine cleavage complex (EC 2.1.2.10), encoded by WP_038031337.1 or (WP_038031337.1 and WP_038032283.1).

Putative Transporters
- 4-Aminobutanoate [cytosol] + L-Glutamate [extracellular space] ⇌ L-Glutamate [cytosol] + 4-Aminobutanoate [extracellular space]. 4-aminobutyrate/glutamate antiport, no gene assigned.

Glyoxylate Metabolism
- ATP + (R)-Glycerate → 3-Phospho-D-glycerate + ADP + H+ in the cytosol. Glycerate kinase (EC 2.7.1.31), encoded by WP_051633162.1.

Calvin cycle/Pentose phosphate pathway
- (R)-S-Lactoylglutathione ⇌ Reduced glutathione + Methylglyoxal in the cytosol. Glyoxalase I; Ni-dependent (EC 4.4.1.5), no gene assigned.

Glutathione metabolism
- 2 Reduced glutathione + Hydrogen peroxide → Oxidized glutathione + 2 H2O in the cytosol. Glutathione peridoxase (EC 1.11.1.9), encoded by WP_038029658.1.
- Reduced glutathione + H2O → Cys-Gly + L-Glutamate in the cytosol. Glutathione hydralase (periplasmic) (EC 3.4.19, 3.4.19.13), no gene assigned.

Butanoate metabolism
- CO2 + H2O ⇌ H+ + Bicarbonate in the cytosol. HCO3 equilibration reaction (EC 4.2.1.1), spontaneous (no gene).

Citrate cycle (TCA cycle)
- Isocitrate + NAD+ ⇌ 2-Oxoglutarate + CO2 + NADH in the cytosol. Isocitrate dehydrogenase (NAD) (EC 1.1.1.41), encoded by WP_038032864.1.

Fatty acid elongation
- Acetyl-CoA + 20 H+ + 7 Malonyl-CoA + 14 NADPH → 7 CO2 + 8 CoA + 6 H2O + Hexadecanoate (n-C16:0) + 14 NADP+ in the cytosol. B-ketoacyl synthetase (palmitate, n-C16:0) (EC 2.3.1.85), encoded by WP_038029260.1 and WP_038029321.1.

Respiratory chain
- D-Lactate + Menaquinone 6 → Pyruvate + Menaquinol 6 in the cytosol. LDH D1, encoded by WP_038032926.1.

Nicotinate and nicotinamide metabolism
- H+ + Nicotinate + 5-Phospho-alpha-D-ribose 1-diphosphate → Nicotinate D-ribonucleotide + Diphosphate in the cytosol. NAPRTase (EC 2.4.2.11), encoded by WP_038030175.1.

Other
- H+ + Ammonia ⇌ Ammonium in the cytosol. Ammomnium proton dissociation, spontaneous (no gene).

Biomass and maintenance functions
- ATP + H2O → ADP + H+ + Phosphate in the cytosol. Nucleoside-triphosphatase (ATP) (EC 3.6.4.9), encoded by WP_038029403.1 or WP_038032274.1 or WP_038033014.1.
- ATP + H2O → ADP + H+ + Phosphate in the cytosol. ATP maintenance requirement (EC 3.6.1.15, 3.6.1.3, 3.6.1.5), spontaneous (no gene).

Nitrite metabolism
- Nitrate + Reduced thioredoxin → H2O + Nitrite + Oxidized thioredoxin in the cytosol. NTRARz, encoded by WP_038031444.1.

Arabinogalactan biosynthesis
- DTDP-L-rhamnose + Undecaprenyl diphospho N-acetyl-glucosamine → DTDP + H+ + Rhamanosyl-N-acetylglucosamyl-undecaprenyl diphosphate in the cytosol. Rhamnosyltransferase (LPS O16 antigen biosynthesis), encoded by WP_051633328.1.

Gluconeogenesis
- H+ + Pyruvate + Lipoamide → CO2 + S-Acetyldihydrolipoamide in the cytosol. Pyruvate dehydrogenase (lipoamide) (EC 1.2.4.1), encoded by WP_038032753.1 or WP_038032961.1.
- CoA + S-Acetyldihydrolipoamide ⇌ Acetyl-CoA + Dihydrolipoamide in the cytosol. Pyruvate dehydrogenase (dihydrolipoamide) reversible (EC 2.3.1.12), no gene assigned.

Phenylalanine metabolism
- H2 + O2 + Phenylacetyl-CoA → 1,2-Dihydroxy-1,2-dihydrophenylacetyl-CoA in the cytosol. Phenylacetyl-CoA oxygenase/reductase, no gene assigned.

Homogentisate Pathway
- O2 + L-Phenylalanine + Tetrahydrobiopterin → H2O + L-Tyrosine + 6,7-Dihydrobiopterin in the cytosol. L-Phenylalanine,tetrahydrobiopterin:oxygen oxidoreductase (4-hydroxylating) Phenylalanine, tyrosine and tryptophan biosynthesis EC:1.14.16.1, encoded by WP_038031841.1.

Propanoate metabolism
- ATP + Bicarbonate + Propanoyl-CoA → ADP + H+ + (S)-Methylmalonyl-CoA + Phosphate in the cytosol. Propionyl-CoA carboxylase (EC 6.4.1.3), encoded by WP_038028272.1 or (WP_038028272.1 and WP_084147184.1).

Respiration
- ATP + Diphosphate → ADP + Inorganic triphosphate in the cytosol. Polyphosphate kinase, encoded by WP_051633179.1 or WP_084147119.1.
- ATP + Phosphate → ADP + Diphosphate in the cytosol. Polyphosphate kinase, encoded by WP_051633179.1.

Redox Metabolism
- Hydrogen peroxide + Methanol → Formaldehyde + 2 H2O in the cytosol. Peroxidase (multiple substrates) (EC 1.11.1.7), encoded by WP_038030386.1.

Nucleotides and nucleic acids
- ATP + N2-Formyl-N1-(5-phospho-D-ribosyl)glycinamide + L-Glutamine + H2O → ADP + 2-(Formamido)-N1-(5-phospho-D-ribosyl)acetamidine + L-Glutamate + 2 H+ + Phosphate in the cytosol. Phosphoribosylformylglycinamidine synthase (EC 6.3.5.3), encoded by WP_038028592.1 and WP_038032259.1 and WP_051633200.1.

Vitamin B6 metabolism
- O2 + Pyridoxine → Hydrogen peroxide + Pyridoxal in the cytosol. Pyridoxine oxidase (EC 1.4.3.5), encoded by WP_038029758.1 or WP_051632985.1.

Pyridoxine Metabolism
- 2 Hydrogen peroxide + Pyridoxamine → 2 H2O + Ammonium + 0.5 O2 + Pyridoxal in the cytosol. Pyridoxal oxidase (EC 1.4.3.5), encoded by WP_038029758.1.

Alanine, aspartate and glutamate metabolism
- Pyruvate + L-Serine ⇌ L-Alanine + Hydroxypyruvate in the cytosol. Serine-pyruvate aminotransferase (EC 2.6.1.51), no gene assigned.

SUCC transport
- ATP [cytosol] + H2O [cytosol] + Succinate [extracellular space] → ADP [cytosol] + H+ [cytosol] + Phosphate [cytosol] + Succinate [cytosol]. Succinate transport via ABC system, encoded by WP_038030761.1.

Lipopolysaccharide biosynthesis
- DTDP-L-rhamnose + NADP+ ⇌ DTDP-4-dehydro-6-deoxy-L-mannose + H+ + NADPH in the cytosol. DTDP-4-dehydrorhamnose reductase (EC 1.1.1.133), encoded by WP_038031273.1.

Cofactor and Prosthetic Group Metabolism
- Hydrogen peroxide + Reduced thioredoxin → 2 H2O + Oxidized thioredoxin in the cytosol. Hydrogen peroxide reductase (thioredoxin) (EC 1.11.1.16), encoded by (WP_038029691.1 and WP_038032447.1) or (WP_038029691.1 and WP_051633273.1).